Organism: Thermogemmatispora tikiterensis. Proteins placed by automatic annotation (unreviewed entries).

Sub-pathway: L-seryl-tRNA(Sec) from L-serine and tRNA(Sec)
Step 1 of 1: serine--tRNA ligase (EC 6.1.1.11). Genes: serS (A4R35_20530, A0A328VKG6)
  tRNA(Ser) + L-serine + ATP = L-seryl-tRNA(Ser) + AMP + diphosphate + H(+) [RHEA:12292]
  tRNA(Sec) + L-serine + ATP = L-seryl-tRNA(Sec) + AMP + diphosphate + H(+) [RHEA:42580]

Sub-pathway: selenocysteinyl-tRNA(Sec) from L-seryl-tRNA(Sec) (bacterial route)
Step 1 of 1: L-seryl-tRNA(Sec) selenium transferase (EC 2.9.1.1). Genes: selA (A4R35_13295, A0A328VQV5)
  L-seryl-tRNA(Sec) + selenophosphate + H(+) = L-selenocysteinyl-tRNA(Sec) + phosphate [RHEA:22728]

Pathway: selenocysteinyl-tRNA(Sec) biosynthesis (aminoacyl-trna biosynthesis) in Thermogemmatispora tikiterensis.
